MapMan bin: Protein biosynthesis > mRNA quality control > Exon Junction complex (EJC) > peripheral components > component PININ
Species: Marchantia polymorpha
Database: MapMan bin assignment (PLAZA 5.0)
Identifier: 17.3.1.2.5
Parent bin: Protein biosynthesis > mRNA quality control > Exon Junction complex (EJC) > peripheral components

Genes assigned to this bin (1):
- Mapoly0066s0029
